Glutathione biosynthesis in Zootermopsis nevadensis

Class: Sulfur metabolism. Proteins placed by automatic annotation (unreviewed entries).

Sub-pathway: glutathione from L-cysteine and L-glutamate
Step 1 of 2: glutamate--cysteine ligase (EC 6.3.2.2). Genes: L798_11516 (A0A067QZ11)
  L-cysteine + L-glutamate + ATP = gamma-L-glutamyl-L-cysteine + ADP + phosphate + H(+) [RHEA:13285]
Step 2 of 2: glutathione synthase (EC 6.3.2.3). Genes: L798_13987 (A0A067R1Y6)
  gamma-L-glutamyl-L-cysteine + glycine + ATP = glutathione + ADP + phosphate + H(+) [RHEA:13557]
  gamma-L-glutamyl-(2S)-2-aminobutanoate + glycine + ATP = ophthalmate + ADP + phosphate + H(+) [RHEA:72075]

Not placed at a step:
Other members. Genes: L798_02393 (A0A067REI4)
